EMBL GEMs Bacillus ginsengihumi J57: Oxidative Phosphorylation
Organism: Bacillus ginsengihumi J57
12 reactions and 18 genes.
The model file names no subsystems; reactions are grouped by the subsystem or pathway that their identifiers have in BiGG, VMH, KEGG or MetaCyc, so a group may be only a fragment of its pathway.

- Glycerol 3-phosphate + Ubiquinone-8 => Dihydroxyacetone phosphate + Ubiquinol-8 in the cytosol. Glycerol-3-phosphate dehydrogenase (ubiquinone-8), encoded by WP_025731046.1.
- Glycerol 3-phosphate + Menaquinone 8 => Dihydroxyacetone phosphate + Menaquinol 8 in the cytosol. Glycerol-3-phosphate dehydrogenase (menaquinone-8), encoded by WP_025731046.1.
- 2-Demethylmenaquinone 8 + Glycerol 3-phosphate => 2-Demethylmenaquinol 8 + Dihydroxyacetone phosphate in the cytosol. Glycerol-3-phosphate dehydrogenase (demethylmenaquinone-8) (EC 1.1.99.5), encoded by WP_025731046.1.
- L-Lactate + Ubiquinone-8 => Pyruvate + Ubiquinol-8 in the cytosol. L-Lactate dehydrogenase (ubiquinone) (EC 1.1.2.3), encoded by WP_025728845.1 and G4D61_RS03695 and G4D61_RS03690.
- H2O + Pyruvate + Ubiquinone-8 => Acetate + CO2 + Ubiquinol-8 in the cytosol. Pyruvate oxidase, encoded by poxB.
- L-Lactate + Menaquinone 8 => Menaquinol 8 + Pyruvate in the cytosol. L-Lactate dehydrogenase (menaquinone) (EC 1.1.2.3), encoded by WP_025728845.1 and G4D61_RS03695 and G4D61_RS03690.
- H+ + Menaquinone 8 + Nicotinamide adenine dinucleotide - reduced => Menaquinol 8 + Nicotinamide adenine dinucleotide in the cytosol. NADH dehydrogenase (menaquinone-8 & 0 protons), encoded by WP_025726997.1.
- H+ + Nicotinamide adenine dinucleotide phosphate - reduced + Ubiquinone-8 => Nicotinamide adenine dinucleotide phosphate + Ubiquinol-8 in the cytosol. NADPH Quinone Reductase (Ubiquinone-8), encoded by G4D61_RS14040.
- H+ + Menaquinone 8 + Nicotinamide adenine dinucleotide phosphate - reduced => Menaquinol 8 + Nicotinamide adenine dinucleotide phosphate in the cytosol. NADPH Quinone Reductase (Menaquinone-8), encoded by WP_025726997.1.
- Nicotinamide adenine dinucleotide + Nicotinamide adenine dinucleotide phosphate - reduced => Nicotinamide adenine dinucleotide - reduced + Nicotinamide adenine dinucleotide phosphate in the cytosol. NAD transhydrogenase (EC 1.6.1.3), encoded by G4D61_RS13735.
- H+ + Nicotinamide adenine dinucleotide phosphate - reduced + Ubiquinone => Nicotinamide adenine dinucleotide phosphate + Ubiquinol in the cytosol. QRr, encoded by G4D61_RS02080.
- H+ + Nicotinamide adenine dinucleotide phosphate - reduced + Oxidized thioredoxin => Nicotinamide adenine dinucleotide phosphate + Reduced thioredoxin in the cytosol. Thioredoxin reductase (NADPH) (EC 1.8.1.9), encoded by G4D61_RS04820 or G4D61_RS04655 or WP_025727133.1 or WP_025727371.1 or WP_025728900.1 or G4D61_RS03340 or G4D61_RS12000 or WP_081750011.1 or G4D61_RS13625.